Organism: Trochodendron aralioides
Source: MapMan bin assignment (PLAZA 5.0)

Genes assigned to this bin (1):
- TAR624G0083

MapMan bin: RNA biosynthesis > organelle machinery > RNA polymerase activities > plastid-encoded RNA polymerase (PEP) complex > regulatory co-factor components > component TAC18
Identifier: 15.6.1.2.3.8
Parent bin: RNA biosynthesis > organelle machinery > RNA polymerase activities > plastid-encoded RNA polymerase (PEP) complex > regulatory co-factor components
